# Fanconi anemia pathway - Ixodes scapularis (black-legged tick)
KEGG pathway isc03460
Organism: Ixodes scapularis (black-legged tick) (Eukaryotes > Animals > other Arthropods > Chelicerates)
Projected from a reference pathway through KEGG orthologs, so not all of it need apply to this organism.
Class: Genetic Information Processing > Replication and repair

[Genes]
* 8029415: WD repeat-containing protein 48 [K15361]
* 8034263: ubiquitin-conjugating enzyme E2 T [K13960; EC 2.3.2.23]
* spn-A (120839086): DNA repair protein RAD51 homolog 1 [K04482]
* Top3beta (8037067): DNA topoisomerase 3-beta-1 [K03165; EC 5.6.2.1]
